EMBL GEMs Clostridium tetanomorphum DSM 665: Energy Metabolism
Organism: Clostridium tetanomorphum DSM 665
5 reactions and 9 genes.
The model file names no subsystems; reactions are grouped by the subsystem or pathway that their identifiers have in BiGG, VMH, KEGG or MetaCyc, so a group may be only a fragment of its pathway.

- 3 H+ + NADH + Ferredoxin (reduced form 4:2) → 2 H2 + NAD+ + Ferredoxin (oxidized form 4:2) in the cytosol. Ferredoxin NADH linked hydrogenase, encoded by WP_035144444.1 and WP_035144445.1 and WP_085058954.1.
- 2 H2 + NADP+ + Ferredoxin (oxidized form 4:2) ⇌ 3 H+ + NADPH + Ferredoxin (reduced form 4:2) in the cytosol. Ferredoxin NADPH linked hydrogenase, encoded by WP_035144444.1 and WP_035144445.1 and WP_085058954.1.
- FADH2 + 2 NAD+ + Ferredoxin (reduced form 4:2) ⇌ FAD + 2 NADH + Ferredoxin (oxidized form 4:2) in the cytosol. NAD:FAD oxidoreductase, encoded by WP_035144331.1 and WP_035145148.1.
- NADH + 2 Rubredoxin oxidized → H+ + NAD+ + 2 Rubredoxin reduced in the cytosol. Rubredoxin oxidoreductase, encoded by (WP_035148181.1 and WP_051593281.1) or (WP_051593281.1 and WP_085058946.1).
- 4 H+ + O2 + 4 Rubredoxin reduced → 2 H2O + 4 Rubredoxin oxidized in the cytosol. Rubredoxin oxygen reductase, encoded by (WP_035148181.1 and WP_035151872.1) or (WP_035151872.1 and WP_085058946.1).

Genes: WP_035144444.1, WP_035144445.1, WP_085058954.1, WP_035144331.1, WP_035145148.1, WP_035148181.1, WP_051593281.1, WP_085058946.1, WP_035151872.1